Pathway: Circadian rhythm - fly - Oreochromis niloticus (Nile tilapia)
KEGG pathway onl04711
Organism: Oreochromis niloticus (Nile tilapia) (Eukaryotes > Animals > Fishes > other Teleostei)
Genes are placed on KEGG's reference pathway by orthology. The organism may not use every step.
Class: Organismal Systems > Environmental adaptation

Circadian rhythm is an internal biological clock, which enables to sustain an approximately 24-hour rhythm in the absence of environmental cues. In the fruit fly Drosophila melanogaster, seven genes that contribute to the central clock function are known: period (per), timeless (tim), Clock (Clk), cycle (cyc), vrille (vri), double-time (dbt), and shaggy (sgg). The core of the circadian clock consists of molecular feedback loops where per and tim gene products (PER and TIM proteins) eventually turn off their own transcription. The CLK/CYC heterodimer activates transcription of per and tim genes, while the PER and TIM repressor proteins accumulate in the cytoplasm. After nuclear entry of PER and TIM, transcription is inhibited by direct binding of the PER/TIM heterodimer to the CLK/CYC heterodimer. This shutoff lasts until the PER and TIM proteins are degraded allowing a new round of transcription to occur.

Interactions and regulation (reference wiring, genes placed by orthology)
* Key: -> activation, -| inhibition, => induced expression, =| repressed expression, --- binding, -+- dissociation, ..> indirect effect, -/- lost interaction, ... state change.
* csnk1e/100696848 [CSNK1E] phosphorylates per2/100692129 [PER2]
* per2/100692129 [PER2] -> the complex of csnk1e/100696848 [CSNK1E] + per2/100692129 [PER2]
* the complex of csnk1e/100696848 [CSNK1E] + per2/100692129 [PER2] ... the complex of csnk1e/100696848 [CSNK1E] + per2/100692129 [PER2]
* the complex of csnk1e/100696848 [CSNK1E] + per2/100692129 [PER2] ... the complex of csnk1e/100696848 [CSNK1E] + per2/100692129 [PER2]
* the complex of csnk1e/100696848 [CSNK1E] + per2/100692129 [PER2] -| the complex of arntl/100698791 [ARNTL] + clocka/clockb
* the complex of arntl/100698791 [ARNTL] + clocka/clockb => per2/100692129 [PER2]; dbpa
* dbpa => clocka/clockb; arntl/100698791 [ARNTL]
* the complex of lsm12b + atxn2l/atxn2/100705812 [ATXN2] -> per2/100692129 [PER2] (indirect effect)

Genes
* clocka (100690629): circadian locomoter output cycles protein kaput [K02223; EC 2.3.1.48]
* clockb (100703460): circadian locomoter output cycles protein kaput [K02223; EC 2.3.1.48]
* arntl (100692320): aryl hydrocarbon receptor nuclear translocator-like protein 1 [K02296]
* 100698791: aryl hydrocarbon receptor nuclear translocator-like protein 1 [K02296]
* per2 (100689707): period circadian protein homolog 2 isoform X1 [K02633]
* 100692129: LOW QUALITY PROTEIN: period circadian protein homolog 2 [K02633]
* gsk3ba (100712404): glycogen synthase kinase-3 beta isoform X2 [K03083; EC 2.7.11.26]
* csnk1e (100694404): casein kinase I [K08960; EC 2.7.11.1]
* 100696848: casein kinase I [K08960; EC 2.7.11.1]
* dbpa (100709458): LOW QUALITY PROTEIN: hepatic leukemia factor [K09057]
* atxn2l (100693330): ataxin-2 [K23625]
* atxn2 (100698603): ataxin-2 [K23625]
* 100705812: ataxin-2 [K23625]
* lsm12b (100708821): protein LSM12 [K23643]
